Protein modification > glycosylation > N-linked glycosylation > complex N-glycan maturation > class-II glucosidase II heterodimer
Erigeron canadensis, MapMan bin assignment (PLAZA 5.0)

Identifier: 18.1.1.6.2
Parent bin: Protein modification > glycosylation > N-linked glycosylation > complex N-glycan maturation
Child terms with annotated genes: Protein modification > glycosylation > N-linked glycosylation > complex N-glycan maturation > class-II glucosidase II heterodimer > subunit alpha (1); Protein modification > glycosylation > N-linked glycosylation > complex N-glycan maturation > class-II glucosidase II heterodimer > subunit beta (2)

Protein modification > glycosylation > N-linked glycosylation > complex N-glycan maturation > class-II glucosidase II heterodimer > subunit alpha (1):
ECA233G3512

Protein modification > glycosylation > N-linked glycosylation > complex N-glycan maturation > class-II glucosidase II heterodimer > subunit beta (2):
ECA238G0311, ECA233G3904
